L-cysteine biosynthesis in Falsirhodobacter algicola

Class: Amino-acid biosynthesis. Proteins placed by automatic annotation (unreviewed entries).

Sub-pathway: L-cysteine from L-serine
Step 1 of 2: serine O-acetyltransferase (EC 2.3.1.30). Genes: cysE (GR316_03115, A0A8J8SKB4)
  L-serine + acetyl-CoA = O-acetyl-L-serine + CoA [RHEA:24560]
